Glycerophospholipid metabolism - Corynebacterium freiburgense
KEGG pathway cfg00564
Organism: Corynebacterium freiburgense (Prokaryotes > Bacteria > Actinomycetota > Corynebacterium)
The steps and any description are KEGG's general ones. This genome's genes are matched to them by orthology.
Class: Metabolism > Lipid metabolism

## Reactions
Phosphatidate => CDP-diacylglycerol. CTP + Phosphatidate <=> Diphosphate + CDP-diacylglycerol (R01799, EC 2.7.7.41). Catalysed by phosphatidate cytidylyltransferase: cdsA (CFREI_08700).
1,2-Diacyl-sn-glycerol => Phosphatidate. ATP + 1,2-Diacyl-sn-glycerol <=> ADP + Phosphatidate (R02240, EC 2.7.1.107). Catalysed by diacylglycerol kinase (ATP): dagK2 (CFREI_12095).
sn-Glycero-3-phosphocholine => sn-Glycerol 3-phosphate + Choline. sn-Glycero-3-phosphocholine + H2O <=> Choline + sn-Glycerol 3-phosphate (R01030, EC 3.1.4.46). Catalysed by glycerophosphoryl diester phosphodiesterase: ugpQ (CFREI_09890), CFREI_12730.
sn-Glycerol 3-phosphate <=> Glycerone phosphate. sn-Glycerol 3-phosphate + NAD+ <=> Glycerone phosphate + NADH + H+ (R00842, EC 1.1.1.94). Catalysed by glycerol-3-phosphate dehydrogenase (NAD(P)+): gpsA (CFREI_05910).
1-Acyl-sn-glycerol 3-phosphate => Phosphatidate. Phosphatidate + CoA <=> 1-Acyl-sn-glycerol 3-phosphate + Acyl-CoA (R02241, EC 2.3.1.51). Catalysed by 1-acyl-sn-glycerol-3-phosphate acyltransferase: plsC1 (CFREI_09520).
sn-Glycerol 3-phosphate <=> Glycerone phosphate. sn-Glycerol 3-phosphate + NADP+ <=> Glycerone phosphate + NADPH + H+ (R00844, EC 1.1.1.94). Catalysed by glycerol-3-phosphate dehydrogenase (NAD(P)+): gpsA.
sn-Glycerol 3-phosphate <=> Glycerone phosphate. sn-Glycerol 3-phosphate + FAD <=> Glycerone phosphate + FADH2 (R00848, EC 1.1.5.3). Catalysed by glycerol-3-phosphate dehydrogenase: glpD1 (CFREI_12085), glpD2 (CFREI_12930).
sn-Glycero-3-phosphoethanolamine => Ethanolamine + sn-Glycerol 3-phosphate. sn-Glycero-3-phosphoethanolamine + H2O <=> Ethanolamine + sn-Glycerol 3-phosphate (R01470, EC 3.1.4.46). Catalysed by glycerophosphoryl diester phosphodiesterase: ugpQ, CFREI_12730.
CDP-diacylglycerol => Phosphatidylglycerophosphate. CDP-diacylglycerol + sn-Glycerol 3-phosphate <=> CMP + Phosphatidylglycerophosphate (R01801, EC 2.7.8.5). Catalysed by CDP-diacylglycerol---glycerol-3-phosphate 3-phosphatidyltransferase: pgsA2 (CFREI_08210).
Phosphatidylglycerol => Cardiolipin. 2 Phosphatidylglycerol <=> Cardiolipin + Glycerol (R07390, EC 2.7.8.-). Catalysed by cardiolipin synthase A/B: cls (CFREI_12360).
CDP-diacylglycerol => Phosphatidylcholine. CDP-diacylglycerol + Choline <=> CMP + Phosphatidylcholine (R05794, EC 2.7.8.24). Catalysed by phosphatidylcholine synthase: pcs (CFREI_01490).
